Gluconeogenesis in Solemya velesiana gill symbiont

Class: Carbohydrate biosynthesis. Proteins placed by automatic annotation (unreviewed entries).

Member: triose-phosphate isomerase (EC 5.3.1.1). Genes: tpiA (BOW51_04575, A0A1T2KW32)
  D-glyceraldehyde 3-phosphate = dihydroxyacetone phosphate [RHEA:18585]
